AGORA2 Brachyspira aalborgi PC5587 p: Alanine and aspartate metabolism
Organism: Brachyspira aalborgi PC5587 p
6 reactions and 6 genes.

reaction | equation | compartment | EC | gene rule | PMID
ALAD_R: Alanine dehydrogenase (EC 1.4.1.1) | L-alanine + H2O + NAD+ <=> H+ + NADH + Ammonium + Pyruvate | cytosol | 1.4.1.1 | Brachyspira_aalborgi_PC5587_p__.RAST.CDS.1955 | -
ALAR: Alanine Racemase | L-alanine <=> D-alanine | cytosol | 5.1.1.1 | Brachyspira_aalborgi_PC5587_p__.RAST.CDS.1112 | -
ALAALA: D-alanine--D-alanine ligase (EC 6.3.2.4) | 2 D-alanine + ATP => ADP + D-Alanyl-D-alanine + H+ + phosphate | cytosol | 6.3.2.4 | - | -
ARGSS: Argininosuccinate Synthase | L-aspartate + ATP + L-citrulline => AMP + N(omega)-(L-Arginino)succinate + H+ + Diphosphate | cytosol | 6.3.4.5 | Brachyspira_aalborgi_PC5587_p__.RAST.CDS.2090 | -
ARGSL: Argininosuccinate Lyase | N(omega)-(L-Arginino)succinate <=> L-arginine + Fumarate | cytosol | 4.3.2.1 | Brachyspira_aalborgi_PC5587_p__.RAST.CDS.2091 | -
ASPTA: Aspartate Transaminase | 2-Oxoglutarate + L-aspartate <=> L-glutamate + Oxaloacetate | cytosol | 2.6.1.1 | Brachyspira_aalborgi_PC5587_p__.RAST.CDS.1773 or Brachyspira_aalborgi_PC5587_p__.RAST.CDS.630 | -

Genes: Brachyspira_aalborgi_PC5587_p__.RAST.CDS.1955, Brachyspira_aalborgi_PC5587_p__.RAST.CDS.1112, Brachyspira_aalborgi_PC5587_p__.RAST.CDS.2091, Brachyspira_aalborgi_PC5587_p__.RAST.CDS.2090, Brachyspira_aalborgi_PC5587_p__.RAST.CDS.1773, Brachyspira_aalborgi_PC5587_p__.RAST.CDS.630